Pyrimidine synthesis in Vibrio cholerae A1552
Subsystem of AGORA2 Vibrio cholerae A1552, a genome-scale metabolic model of Vibrio cholerae A1552, version 2.01. It holds 23 reactions and 18 genes.

1. Carbamoyl-Phosphate Synthase (Glutamine-Hydrolysing), EC 6.3.5.5
   2 ATP + L-glutamine + H2O + Bicarbonate -> 2 ADP + Carbamoyl phosphate + L-glutamate + 2 H+ + phosphate  (cytosol)
   Genes: C1H56_RS10895 and C1H56_RS10890
   Rhea 18636; KEGG R00575; MetaNetX MNXR96485

2. aspartate carbamoyltransferase, EC 2.1.3.2
   L-aspartate + Carbamoyl phosphate -> N-Carbamoyl-L-aspartate + H+ + phosphate  (cytosol)
   Genes: C1H56_RS11515 or C1H56_RS11520
   Rhea 20016; KEGG R01397; MetaNetX MNXR96080

3. Dihydroorotase, EC 3.5.2.3
   (S)-dihydroorotate + H2O <-> N-Carbamoyl-L-aspartate + H+  (cytosol)
   Genes: C1H56_RS18890
   Rhea 24299; KEGG R01993; MetaNetX MNXR97428

4. CTP Synthase (Glutamine), EC 6.3.4.2
   ATP + L-glutamine + H2O + UTP -> ADP + CTP + L-glutamate + 2 H+ + phosphate  (cytosol)
   Genes: C1H56_RS11185
   Rhea 26429; KEGG R00573; MetaNetX MNXR96945

5. dihydoorotic acid dehydrogenase (quinone8), EC 1.3.5.2
   (S)-dihydroorotate + Ubiquinone-8 -> Orotate + Ubiquinol-8  (cytosol)
   Genes: C1H56_RS06200
   MetaNetX MNXR68704

6. Orotidine-5-phosphate pyrophosphate phosphoribosyltransferase, EC 2.4.2.10
   Orotate + 5-Phospho-alpha-D-ribose 1-diphosphate -> Orotidine 5-phosphate + Diphosphate  (cytosol)
   Genes: C1H56_RS13725
   MetaNetX MNXR69599

7. Orotidine-5-Phosphate Decarboxylase, EC 4.1.1.23
   H+ + Orotidine 5-phosphate -> CO2 + UMP  (cytosol)
   Genes: C1H56_RS08550
   Rhea 11599; KEGG R00965; MetaNetX MNXR102190

8. dihydroorotic acid (menaquinone-8), EC 1.3.5.2
   (S)-dihydroorotate + Menaquinone 8 -> Menaquinol 8 + Orotate  (cytosol)
   Genes: C1H56_RS06200
   MetaNetX MNXR26702

9. Uridine Kinase (ATP:Uridine), EC 2.7.1.213, 2.7.1.48
   ATP + Uridine -> ADP + H+ + UMP  (cytosol)
   Genes: C1H56_RS03980
   KEGG R00964; MetaNetX MNXR105162

10. cytidine kinase (dCTP:Cytidine), EC 2.7.1.48
   Cytidine + dCTP -> CMP + dCDP + H+  (cytosol)
   Genes: C1H56_RS03980
   MetaNetX MNXR73903

11. cytidine kinase (dUTP:Cytidine), EC 2.7.1.48
   Cytidine + dUTP -> CMP + dUDP + H+  (cytosol)
   Genes: C1H56_RS03980
   MetaNetX MNXR73904

12. cytidine kinase (dATP:Cytidine), EC 2.7.1.48
   Cytidine + dATP -> CMP + dADP + H+  (cytosol)
   Genes: C1H56_RS03980
   MetaNetX MNXR59265

13. cytidine kinase (dGTP:Cytidine), EC 2.7.1.48
   Cytidine + dGTP -> CMP + dGDP + H+  (cytosol)
   Genes: C1H56_RS03980
   MetaNetX MNXR73843

14. cytidine kinase (dTTP:Cytidine), EC 2.7.1.48
   Cytidine + dTTP -> CMP + dTDP + H+  (cytosol)
   Genes: C1H56_RS03980
   MetaNetX MNXR73844

15. uridine kinase (GTP:Uridine), EC 2.7.1.48
   GTP + Uridine -> GDP + H+ + UMP  (cytosol)
   Genes: C1H56_RS03980
   KEGG R00968; MetaNetX MNXR105163

16. uridine kinase (ITP:Uridine), EC 2.7.1.48
   ITP(3-) + Uridine -> H+ + IDP(3-) + UMP  (cytosol)
   Genes: C1H56_RS03980
   KEGG R00970; MetaNetX MNXR105164

17. uridine kinase (UTP:Uridine), EC 2.7.1.48
   Uridine + UTP -> H+ + UDP + UMP  (cytosol)
   Genes: C1H56_RS03980
   MetaNetX MNXR73712

18. uridine kinase (dCTP:Uridine), EC 2.7.1.48
   dCTP + Uridine -> dCDP + H+ + UMP  (cytosol)
   Genes: C1H56_RS03980
   MetaNetX MNXR73895

19. uridine kinase (dUTP:Uridine), EC 2.7.1.48
   dUTP + Uridine -> dUDP + H+ + UMP  (cytosol)
   Genes: C1H56_RS03980
   MetaNetX MNXR73896

20. uridine kinase (dATP:Uridine), EC 2.7.1.48
   dATP + Uridine -> dADP + H+ + UMP  (cytosol)
   Genes: C1H56_RS03980
   MetaNetX MNXR59266

21. uridine kinase (dGTP:Uridine), EC 2.7.1.48
   dGTP + Uridine -> dGDP + H+ + UMP  (cytosol)
   Genes: C1H56_RS03980
   MetaNetX MNXR73814

22. uridine kinase (dTTP:Uridine), EC 2.7.1.48
   dTTP + Uridine -> dTDP + H+ + UMP  (cytosol)
   Genes: C1H56_RS03980
   MetaNetX MNXR73845

23. yUMP synthetase, EC 4.2.1.70
   alpha-D-Ribose 5-phosphate + uracil <-> H2O + Pseudouridine 5-phosphate  (cytosol)
   Genes: (C1H56_RS02090 and C1H56_RS03790) or (C1H56_RS02385 and C1H56_RS07210 and C1H56_RS04670 and C1H56_RS09120 and C1H56_RS11490 and C1H56_RS04485)
   MetaNetX MNXR70083

Genes: C1H56_RS11515, C1H56_RS11520, C1H56_RS10895, C1H56_RS10890, C1H56_RS11185, C1H56_RS06200, C1H56_RS18890, C1H56_RS08550, C1H56_RS13725, C1H56_RS03980, C1H56_RS02090, C1H56_RS03790, C1H56_RS02385, C1H56_RS07210, C1H56_RS04670, C1H56_RS09120, C1H56_RS11490, C1H56_RS04485